One subsystem of 498199.7 (emmamglass/ProbioticsAndWomensHealth), a genome-scale metabolic model of Dietzia cercidiphylli: 7 reactions and 7 genes.
The model file names no subsystems; reactions are grouped by the subsystem or pathway that their identifiers have in BiGG, VMH, KEGG or MetaCyc, so a group may be only a fragment of its pathway.
Gene identifiers with a prefix, such as sur:STAUR_6105, appear to be sequence matches in KEGG and can belong to other species.

1. (+)-linalool,NADH:oxygen oxidoreductase (8-hydroxylating), EC 1.14.13.151
   (+)-Linalool + NADH + O2 + H+ -> (E)-3,7-Dimethylocta-1,6-diene-3,8-diol + H2O + NAD  (cytosol)
   Genes: sur:STAUR_6105 or pla:Plav_0029 or smy:BJP26_16325

2. 8-hydroxylinalool,NADH:oxygen 8-oxidoreductase, EC 1.14.13.-, 1.14.13.151
   NADH + O2 + H+ + (E)-3,7-Dimethylocta-1,6-diene-3,8-diol -> (2E)-6-hydroxy-2,6-dimethylocta-2,7-dienal + 2 H2O + NAD  (cytosol)
   Genes: sur:STAUR_6105 or pla:Plav_0029 or smy:BJP26_16325

3. (-)-linalool,NADH:oxygen oxidoreductase (8-hydroxylating), EC 1.14.13.151
   (-)-3,7-dimethyl-1,6-octadien-3-ol + NADH + O2 + H+ -> H2O + NAD + (E)-3,7-Dimethylocta-1,6-diene-3,8-diol  (cytosol)
   Genes: sur:STAUR_6105 or pla:Plav_0029 or smy:BJP26_16325

4. (+)-trans-carveol: NAD+ oxidoreductase, EC 1.1.1.275
   (+)-trans-Carveol + NAD <-> Carvol + NADH + H+  (cytosol)
   Genes: mmin:MMIN_37820 or mxe:MYXE_10650 or mgi:Mflv_2430

5. Carveol Dehydrogenase, EC 1.1.1.243
   NADP + (-)-trans-Carveol <-> NADPH + H+ + Carvol  (cytosol)
   Genes: ag:AAC25032

6. (-)-Limonene,NADPH:oxygen oxidoreductase (6-hydroxylating), EC 1.14.13.48
   NADPH + O2 + H+ + Limonene -> (-)-trans-Carveol + H2O + NADP  (cytosol)
   Genes: ag:AAC25032

7. (-)-Limonene,NADPH:oxygen oxidoreductase (7-hydroxylating), EC 1.14.13.49
   NADPH + O2 + H+ + Limonene -> Perillyl alcohol + H2O + NADP  (cytosol)
   Genes: ag:AAC25032

Genes: sur:STAUR_6105, pla:Plav_0029, smy:BJP26_16325, mmin:MMIN_37820, mxe:MYXE_10650, mgi:Mflv_2430, ag:AAC25032

Subsystem: Monoterpenoid biosynthesis